L-arginine biosynthesis in Liquorilactobacillus oeni DSM 19972

Class: Amino-acid biosynthesis. Proteins placed by automatic annotation (unreviewed entries).

Sub-pathway: N(2)-acetyl-L-ornithine from L-glutamate
Step 1 of 4: amino-acid N-acetyltransferase (EC 2.3.1.1); glutamate N-acetyltransferase (EC 2.3.1.35). Genes: argJ (FD46_GL000837, A0A0R1MBZ4)
  L-glutamate + acetyl-CoA = N-acetyl-L-glutamate + CoA + H(+) [RHEA:24292]
  N(2)-acetyl-L-ornithine + L-glutamate = N-acetyl-L-glutamate + L-ornithine [RHEA:15349]
Step 2 of 4: acetylglutamate kinase (EC 2.7.2.8). Genes: argB (FD46_GL000838, A0A0R1MJH3)
  N-acetyl-L-glutamate + ATP = N-acetyl-L-glutamyl 5-phosphate + ADP [RHEA:14629]
Step 3 of 4: N-acetyl-gamma-glutamyl-phosphate reductase (EC 1.2.1.38). Genes: argC (FD46_GL000836, A0A0R1MBB4)
  N-acetyl-L-glutamate 5-semialdehyde + phosphate + NADP(+) = N-acetyl-L-glutamyl 5-phosphate + NADPH + H(+) [RHEA:21588]
Step 4 of 4: acetylornithine transaminase (EC 2.6.1.11). Genes: argD (FD46_GL000839, A0A0R1MLG2)
  N(2)-acetyl-L-ornithine + 2-oxoglutarate = N-acetyl-L-glutamate 5-semialdehyde + L-glutamate [RHEA:18049]

Sub-pathway: carbamoyl phosphate from bicarbonate
Step 1 of 1: carbamoyl-phosphate synthase (glutamine-hydrolyzing) (EC 6.3.5.5). Genes: carA (FD46_GL001729, A0A0R1MFB5)
  hydrogencarbonate + L-glutamine + 2 ATP + H2O = carbamoyl phosphate + L-glutamate + 2 ADP + phosphate + 2 H(+) [RHEA:18633]
  L-glutamine + H2O = L-glutamate + NH4(+) [RHEA:15889]
Step 1 of 1: carbamoyl-phosphate synthase (glutamine-hydrolyzing) (EC 6.3.5.5); carbamoyl-phosphate synthase (ammonia) (EC 6.3.4.16). Genes: carB (FD46_GL001728, A0A0R1MJB7)
  hydrogencarbonate + L-glutamine + 2 ATP + H2O = carbamoyl phosphate + L-glutamate + 2 ADP + phosphate + 2 H(+) [RHEA:18633]
  hydrogencarbonate + NH4(+) + 2 ATP = carbamoyl phosphate + 2 ADP + phosphate + 2 H(+) [RHEA:18029]

Sub-pathway: L-arginine from L-ornithine and carbamoyl phosphate
Step 2 of 3: argininosuccinate synthase (EC 6.3.4.5). Genes: argG (FD46_GL000195, A0A0R1MJQ8)
  L-citrulline + L-aspartate + ATP = 2-(N(omega)-L-arginino)succinate + AMP + diphosphate + H(+) [RHEA:10932]
Step 3 of 3: argininosuccinate lyase (EC 4.3.2.1). Genes: argH (FD46_GL000194, A0A0R1MNR6)
  2-(N(omega)-L-arginino)succinate = fumarate + L-arginine [RHEA:24020]

Not placed at a step:
Other members. Genes: argR (FD46_GL001381, A0A0R1M8L5), argR (FD46_GL001912, A0A0R1M963)
